Organism: Dokdonella fugitiva. Proteins placed by automatic annotation (unreviewed entries).

Sub-pathway: S-adenosyl-L-methionine from L-methionine
Step 1 of 1: methionine adenosyltransferase (EC 2.5.1.6). Genes: metK (EV148_101204, A0A4R2IGG5), metK (FHW12_002768, A0A839EXP6)
  L-methionine + ATP + H2O = S-adenosyl-L-methionine + phosphate + diphosphate [RHEA:21080]

Pathway: S-adenosyl-L-methionine biosynthesis (amino-acid biosynthesis) in Dokdonella fugitiva.
